A KEGG organism pathway
Organism: Streptococcus suis D12 (serotype 9) (Prokaryotes > Bacteria > Bacilli > Streptococcus)
Derived from the reference map by orthology, which does not show that the pathway is active here.

Reaction sequence 1
1) L-Aspartate => 4-Phospho-L-aspartate. ATP + L-Aspartate <=> ADP + 4-Phospho-L-aspartate (R00480, EC 2.7.2.4). Catalysed by aspartate kinase: SSUD12_1774.
2) 4-Phospho-L-aspartate => L-Aspartate 4-semialdehyde. L-Aspartate 4-semialdehyde + Orthophosphate + NADP+ <=> 4-Phospho-L-aspartate + NADPH + H+ (R02291, EC 1.2.1.11). Catalysed by aspartate-semialdehyde dehydrogenase: SSUD12_1095.
3) L-Aspartate 4-semialdehyde <=> L-Homoserine. L-Homoserine + NAD+ <=> L-Aspartate 4-semialdehyde + NADH + H+ (R01773, EC 1.1.1.3). Catalysed by homoserine dehydrogenase: hom (SSUD12_0981). Alternatively: L-Homoserine + NADP+ <=> L-Aspartate 4-semialdehyde + NADPH + H+ (R01775, EC 1.1.1.3). Catalysed by homoserine dehydrogenase: hom.
4) L-Homoserine => O-Phospho-L-homoserine. ATP + L-Homoserine <=> ADP + O-Phospho-L-homoserine (R01771, EC 2.7.1.39). Catalysed by homoserine kinase: SSUD12_0980.
5) O-Phospho-L-homoserine => L-Threonine. O-Phospho-L-homoserine + H2O <=> L-Threonine + Orthophosphate (R01466, EC 4.2.3.1). Catalysed by threonine synthase: SSUD12_0258.

Reaction sequence 2
1) 3-Phospho-D-glycerate <=> 3-Phosphonooxypyruvate. 3-Phospho-D-glycerate + NAD+ <=> 3-Phosphonooxypyruvate + NADH + H+ (R01513, EC 1.1.1.95). Catalysed by D-3-phosphoglycerate dehydrogenase / 2-oxoglutarate reductase: SSUD12_1134.
2) 3-Phosphonooxypyruvate <=> O-Phospho-L-serine. O-Phospho-L-serine + 2-Oxoglutarate <=> 3-Phosphonooxypyruvate + L-Glutamate (R04173, EC 2.6.1.52). Catalysed by phosphoserine aminotransferase: SSUD12_1136.
3) O-Phospho-L-serine => L-Serine. O-Phospho-L-serine + H2O <=> L-Serine + Orthophosphate (R00582, EC 3.1.3.3). Catalysed by phosphoserine phosphatase: SSUD12_1481.

Further reactions
  Glycine <=> L-Serine. 5,10-Methylenetetrahydrofolate + Glycine + H2O <=> Tetrahydrofolate + L-Serine (R00945, EC 2.1.2.1). Catalysed by glycine hydroxymethyltransferase: glyA (SSUD12_0939).
  L-Serine => Pyruvate. L-Serine <=> Pyruvate + Ammonia (R00220, EC 4.3.1.17, 4.3.1.19). Catalysed by L-serine dehydratase: SSUD12_2126, SSUD12_2127; threonine dehydratase: SSUD12_1858.
  Dihydrolipoylprotein => Lipoylprotein. Dihydrolipoylprotein + NAD+ <=> Lipoylprotein + NADH + H+ (R03815, EC 1.8.1.4). Catalysed by dihydrolipoyl dehydrogenase: SSUD12_1812.
  L-Threonine <=> Glycine. L-Threonine <=> Glycine + Acetaldehyde (R00751, EC 4.1.2.48). Catalysed by threonine aldolase: SSUD12_1055.
  Glycine <=> L-Allothreonine. L-Allothreonine <=> Glycine + Acetaldehyde (R06171, EC 4.1.2.48). Catalysed by threonine aldolase: SSUD12_1055.
  L-Allothreonine => L-2-Amino-3-oxobutanoic acid. L-Allothreonine + NADP+ <=> L-2-Amino-3-oxobutanoic acid + NADPH + H+ (R10851, EC 1.1.1.381). Catalysed by 3-hydroxy acid dehydrogenase / malonic semialdehyde reductase: SSUD12_0936.
  L-Threonine => 2-Oxobutanoate. L-Threonine <=> 2-Oxobutanoate + Ammonia (R00996, EC 4.3.1.19). Catalysed by threonine dehydratase: SSUD12_1858.
  L-Serine => L-Tryptophan. L-Serine + Indoleglycerol phosphate <=> L-Tryptophan + D-Glyceraldehyde 3-phosphate + H2O (R02722, EC 4.2.1.20). Catalysed by tryptophan synthase beta chain: SSUD12_1650.
  D-Glycerate => 2-Phospho-D-glycerate. D-Glycerate + ATP <=> 2-Phospho-D-glycerate + ADP (R08572, EC 2.7.1.165). Catalysed by glycerate 2-kinase: SSUD12_1479.
  2-Phospho-D-glycerate <=> 3-Phospho-D-glycerate (R01518, EC 5.4.2.11). Catalysed by 2,3-bisphosphoglycerate-dependent phosphoglycerate mutase: gpmA (SSUD12_1594).

The pathway described above: Glycine, serine and threonine metabolism - Streptococcus suis D12 (serotype 9)
KEGG pathway ssk00260
Class: Metabolism > Amino acid metabolism

Serine is derived from 3-phospho-D-glycerate, an intermediate of glycolysis, and glycine is derived from serine. Threonine is an essential amino acid, which animals cannot synthesize. In bacteria and plants, threonine is derived from aspartate.

Modules complete in this genome
  Serine biosynthesis, glycerate-3P => serine (M00020)
  Threonine biosynthesis, aspartate => homoserine => threonine (M00018)
